DNA replication in Providencia alcalifaciens DSM 30120

Class: Genetic information processing. Proteins placed by automatic annotation (unreviewed entries).

Member: ribonucleoside-diphosphate reductase (EC 1.17.4.1). Genes: PROVALCAL_03389 (B6XJ40), PROVALCAL_04026 (B6XKW5), PROVALCAL_04027 (B6XKW6)
  a 2'-deoxyribonucleoside 5'-diphosphate + [thioredoxin]-disulfide + H2O = a ribonucleoside 5'-diphosphate + [thioredoxin]-dithiol [RHEA:23252]
Other members. Genes: PROVALCAL_03388 (B6XJ39)
